Isoleucine, leucine, valine biosynthesis in Methanobrevibacter ruminantium M1

Genome GCF_000024185.1 (Euryarchaeota); 9 of 11 orthologous groups present.

- IlvB, Acetolactate synthase large subunit (COG0028; EC 2.2.1.6): MRU_RS02085 (WP_012955212.1, 578 aa), MRU_RS11265 (WP_012956910.1, 631 aa)
  2 pyruvate + H(+) = (2S)-2-acetolactate + CO2
- IlvH, Acetolactate synthase small subunit (COG0440; EC 2.2.1.6): MRU_RS10615 (WP_012956909.1, 163 aa)
  2 pyruvate + H(+) = (2S)-2-acetolactate + CO2
- IlvC, Ketol-acid reductoisomerase (COG0059; EC 1.1.1.86): MRU_RS10610 (WP_012956908.1, 331 aa)
  (1) (2R)-2,3-dihydroxy-3-methylbutanoate + NADP(+) = (2S)-2-acetolactate + NADPH + H(+). (2) (2R,3R)-2,3-dihydroxy-3-methylpentanoate + NADP(+) = (S)-2-ethyl-2-hydroxy-3-oxobutanoate + NADPH + H(+)
- IlvD, Dihydroxyacid dehydratase (COG0129; EC 4.2.1.9): MRU_RS10660 (WP_012956917.1, 551 aa)
  (2R)-2,3-dihydroxy-3-methylbutanoate = 3-methyl-2-oxobutanoate + H2O
- LeuA, Isopropylmalate synthase (COG0119; EC 2.3.3.13): MRU_RS01960 (WP_012955188.1, 392 aa), MRU_RS07065 (WP_012956213.1, 497 aa), MRU_RS10830 (WP_171776186.1, 508 aa)
  3-methyl-2-oxobutanoate + acetyl-CoA + H2O = (2S)-2-isopropylmalate + CoA + H(+)
- LeuC, 3-isopropylmalate dehydratase large subunit (COG0065; EC 4.2.1.33): MRU_RS00535 (WP_012954913.1, 425 aa), MRU_RS01955 (WP_012955187.1, 417 aa)
  (2R,3S)-3-isopropylmalate = (2S)-2-isopropylmalate
- LeuD, 3-isopropylmalate dehydratase small subunit (COG0066; EC 4.2.1.33): MRU_RS00530 (WP_012954912.1, 160 aa), MRU_RS08455 (WP_012956487.1, 161 aa)
  (2R,3S)-3-isopropylmalate = (2S)-2-isopropylmalate
- IlvE, Branched-chain amino acid aminotransferase (COG0115; EC 2.6.1.42): MRU_RS10595 (WP_012956905.1, 307 aa)
  L-leucine + 2-oxoglutarate = 4-methyl-2-oxopentanoate + L-glutamate
- AspB, Alanine aminotransferase (COG0436; EC 2.6.1.2): MRU_RS02570 (WP_012955308.1, 386 aa), MRU_RS04170 (WP_012955628.1, 371 aa), MRU_RS04745 (WP_012955743.1, 410 aa)
  L-alanine + 2-oxoglutarate = pyruvate + L-glutamate
Not found in this genome: IlvA (COG1171), TyrB (COG1448)
